Pathway: Porphyrin metabolism - Bos mutus (wild yak)
KEGG pathway bom00860
Organism: Bos mutus (wild yak) (Eukaryotes > Animals > Mammals > Artiodactyla)
Derived from the reference map by orthology, which does not show that the pathway is active here.
Class: Metabolism > Metabolism of cofactors and vitamins

[Heme biosynthesis, animals and fungi, glycine => heme (module M00868, complete in this genome)]
1. Glycine => 5-Aminolevulinate. Succinyl-CoA + Glycine <=> 5-Aminolevulinate + CoA + CO2 (R00830, EC 2.3.1.37). Catalysed by 5-aminolevulinate synthase: ALAS2 (102265037), ALAS1 (102273625).
2. 5-Aminolevulinate => Porphobilinogen. 2 5-Aminolevulinate <=> Porphobilinogen + 2 H2O (R00036, EC 4.2.1.24). Catalysed by porphobilinogen synthase: ALAD (102278349).
3. Porphobilinogen => Hydroxymethylbilane. 4 Porphobilinogen + H2O <=> Hydroxymethylbilane + 4 Ammonia (R00084, EC 2.5.1.61). Catalysed by hydroxymethylbilane synthase: HMBS (102265426).
4. Hydroxymethylbilane => Uroporphyrinogen III. Hydroxymethylbilane <=> Uroporphyrinogen III + H2O (R03165, EC 4.2.1.75). Catalysed by uroporphyrinogen-III synthase: UROS (102269386).
5. Uroporphyrinogen III => Coproporphyrinogen III. Uroporphyrinogen III <=> Coproporphyrinogen III + 4 CO2 (R03197, EC 4.1.1.37). Catalysed by uroporphyrinogen decarboxylase: UROD (102274850).
6. Coproporphyrinogen III => Protoporphyrinogen IX. Coproporphyrinogen III + Oxygen <=> Protoporphyrinogen IX + 2 CO2 + 2 H2O (R03220, EC 1.3.3.3). Catalysed by coproporphyrinogen III oxidase: CPOX (102265707).
7. Protoporphyrinogen IX => Protoporphyrin. Protoporphyrinogen IX + 3 Oxygen <=> Protoporphyrin + 3 Hydrogen peroxide (R03222, EC 1.3.3.4). Catalysed by protoporphyrinogen/coproporphyrinogen III oxidase: PPOX (102273285).
8. Protoporphyrin => Heme. Protoporphyrin + Fe2+ <=> Heme + 2 H+ (R00310, EC 4.98.1.1). Catalysed by protoporphyrin/coproporphyrin ferrochelatase: FECH (102283958).

[Heme biosynthesis, bacteria, glutamyl-tRNA => coproporphyrin III => heme (module M00926, partly present)]
1. L-Glutamyl-tRNA(Glu) => (S)-4-Amino-5-oxopentanoate. Reaction R04109. No gene is listed for this step.
2. (S)-4-Amino-5-oxopentanoate => 5-Aminolevulinate. Reaction R02272. No gene is listed for this step.
3. 5-Aminolevulinate => Porphobilinogen. Reaction R00036 (ALAD), as in step 2 of module M00868.
4. Porphobilinogen => Hydroxymethylbilane. Reaction R00084 (HMBS), as in step 3 of module M00868.
5. Hydroxymethylbilane => Uroporphyrinogen III. Reaction R03165 (UROS), as in step 4 of module M00868.
6. Uroporphyrinogen III => Coproporphyrinogen III. Reaction R03197 (UROD), as in step 5 of module M00868.
7. Coproporphyrinogen III => Coproporphyrin III. Coproporphyrinogen III + 3 Oxygen <=> Coproporphyrin III + 3 Hydrogen peroxide (R04178, EC 1.3.3.15). Catalysed by protoporphyrinogen/coproporphyrinogen III oxidase: PPOX.
8. Coproporphyrin III => Fe-coproporphyrin III. Fe-coproporphyrin III + 2 H+ <=> Coproporphyrin III + Fe2+ (R11329, EC 4.99.1.9). Catalysed by protoporphyrin/coproporphyrin ferrochelatase: FECH.
9. Fe-coproporphyrin III => Heme. Reaction R11522. No gene is listed for this step.

[Further reactions]
* L-Glutamate => L-Glutamyl-tRNA(Glu). tRNA(Glu) + L-Glutamate + ATP <=> L-Glutamyl-tRNA(Glu) + Diphosphate + AMP (R05578, EC 6.1.1.17). Catalysed by glutamyl-tRNA synthetase: EARS2 (102265177); bifunctional glutamyl/prolyl-tRNA synthetase: EPRS1 (102273461).
* Cob(II)yrinate a,c diamide => Adenosyl cobyrinate a,c diamide. 2 ATP + 2 Cob(II)yrinate a,c diamide + [Reduced NADPH---hemoprotein reductase] <=> 2 Triphosphate + 2 Adenosyl cobyrinate a,c diamide + [Oxidized NADPH---hemoprotein reductase] (R12184, EC 2.5.1.17). Catalysed by cob(I)alamin adenosyltransferase: MMAB (102273874).
* Cob(I)yrinate a,c diamide => Adenosyl cobyrinate a,c diamide. Cob(I)yrinate a,c diamide + ATP <=> Adenosyl cobyrinate a,c diamide + Triphosphate (R05220, EC 2.5.1.17). Catalysed by cob(I)alamin adenosyltransferase: MMAB.
* Uroporphyrinogen I => Coproporphyrinogen I. Uroporphyrinogen I <=> Coproporphyrinogen I + 4 CO2 (R04972, EC 4.1.1.37). Catalysed by uroporphyrinogen decarboxylase: UROD.
* Heme <=> Biliverdin + Fe2+. Heme + 3 [Reduced NADPH---hemoprotein reductase] + 3 Oxygen <=> Biliverdin + CO + Fe2+ + 3 [Oxidized NADPH---hemoprotein reductase] + 3 H2O (R00311, EC 1.14.14.18). Catalysed by heme oxygenase 1: HMOX1 (102281265); heme oxygenase 2: HMOX2 (102274047).
* Fe2+ => Fe3+. Oxygen + 4 Fe2+ + 4 H+ <=> 4 Fe3+ + 2 H2O (R00078, EC 1.16.3.1). Catalysed by ferritin heavy chain: 102264724, 102267963, 102271110, 102271334, 102271391, 102271959, FTH1 (102277133), 102277920, 102279158, 102283089; ceruloplasmin: CP (102266872), 102267159; ferritin light chain: 102268449, 102271097, 102272516, 102273670, FTL (102279454), 106701360; hephaestin: HEPHL1 (102276350), HEPH (102283115); ferritin, mitochondrial: FTMT (102276262); frataxin: FXN (102280982).
* Biliverdin => Bilirubin. Bilirubin + NAD+ <=> Biliverdin + NADH + H+ (R02391, EC 1.3.1.24). Catalysed by biliverdin reductase: BLVRA (102279089); biliverdin reductase / flavin reductase: BLVRB (102277747).
* Bilirubin => Bilirubin beta-diglucuronide. 2 UDP-glucuronate + Bilirubin <=> 2 UDP + Bilirubin beta-diglucuronide (R02389, EC 2.4.1.17). Catalysed by glucuronosyltransferase: UGT1A1 (102264665), 102269158, 102270291, UGT1A10 (102270864), 102273603, UGT2B17 (102276238), 102276699, UGT2A1 (102281360), 102282379, 102282831, UGT2B4 (102283308), 102283981, 102284258, 102285162.
* Bilirubin beta-diglucuronide => D-Urobilinogen. Bilirubin beta-diglucuronide + 2 H2O + 3 Reduced acceptor <=> D-Urobilinogen + 2 D-Glucuronate + 3 Acceptor (R04979, EC 3.2.1.31). Catalysed by beta-glucuronidase: 102275834, GUSB (102278582).
* Biliverdin => Bilirubin. Bilirubin + NADP+ <=> Biliverdin + NADPH + H+ (R02393, EC 1.3.1.24). Catalysed by biliverdin reductase: BLVRA; biliverdin reductase / flavin reductase: BLVRB.
* Heme => Cytochrome c. Cytochrome c <=> Apocytochrome c + Heme (R02480, EC 4.4.1.17). Catalysed by cytochrome c heme-lyase: HCCS (102285652).
* Heme => Heme O. Heme + H2O + trans,trans-Farnesyl diphosphate <=> Heme O + Diphosphate (R07411, EC 2.5.1.141). Catalysed by heme o synthase: COX10 (102286422).
* Heme O => Heme A. Heme O + H2O + 2 Acceptor <=> Heme A + 2 Reduced acceptor (R07412, EC 1.17.99.9). Catalysed by heme a synthase: COX15 (102284305).
* Cob(I)alamin => Cobamide coenzyme. ATP + Cob(I)alamin <=> Triphosphate + Cobamide coenzyme (R01492, EC 2.5.1.17). Catalysed by cob(I)alamin adenosyltransferase: MMAB.
* Cobinamide => Adenosyl cobinamide. ATP + Cobinamide <=> Triphosphate + Adenosyl cobinamide (R07268, EC 2.5.1.17). Catalysed by cob(I)alamin adenosyltransferase: MMAB.

[Modules complete in this genome]
* Heme biosynthesis, animals and fungi, glycine => heme (M00868)
